Phytic acid biosynthesis (lipid-independent)

Organism: Vigna unguiculata
Source: Plant Reactome R-VUN-1119434; GO: obsolete myo-inositol hexakisphosphate biosynthetic process, lipid-independent (GO:0033548)

Inferred computationally, by protein orthology, from the curated rice pathway; names of forms and residue numbers follow that pathway's proteins.

Parent pathway: Phytic acid biosynthesis

Steps, following the curated links (steps without a link are placed after those that make their inputs):

(1) Conversion of InsP3 into InsP4
I(3,4,6)P3 + ATP → I(3,4,5,6)P4 + ADP
Takes place in: cytosol
Catalyst: ITPK, inositol-1,3,4-trisphosphate 5-kinase activity (EC 2.7.1.159)
Where:
  I(3,4,6)P3 = 1D-myo-inositol 3,4,6-trisphosphate
  I(3,4,5,6)P4 = 1D-myo-inositol 3,4,5,6-tetrakisphosphate(8-)
  ITPK = any of Vigun07g249500.v1.2, Homologues of ITPK5, Homologues of ITPK6
  Homologues of ITPK5 = any of Vigun03g224200.v1.2, Vigun03g323900.v1.2, Vigun02g092500.v1.2
  Homologues of ITPK6 = any of Vigun04g068100.v1.2, Vigun02g200200.v1.2, Vigun01g217150.v1.2
Next: step 2

(2) Conversion of InsP4 into InsP5
I(3,4,5,6)P4 + ATP → I(1,3,4,5,6)P5 + ADP
Takes place in: cytosol
Catalyst: ITPK, inositol-3,4,5,6-tetrakisphosphate 1-kinase activity (EC 2.7.1.134)
Where:
  I(1,3,4,5,6)P5 = myo-inositol 1,3,4,5,6-pentakisphosphate(10-)

(3) Conversion of Glu-6P into Inositol-3P
Glc6P → I3P
Takes place in: cytosol
Catalyst: Homologues of MIPS1, inositol-3-phosphate synthase activity (EC 5.5.1.4)
Where:
  Glc6P = D-glucopyranose 6-phosphate
  I3P = 1D-myo-inositol 3-phosphate
  Homologues of MIPS1 = any of Vigun01g235400.v1.2, Vigun03g073900.v1.2

(4) Conversion of Inositol-3P into Myo-Inositol
I3P + H2O → Ins + Pi
Takes place in: cytosol
Catalyst: Homologues of IMP-1, inositol monophosphate 1-phosphatase activity (EC 3.1.3.25)
Where:
  Ins = myo-inositol
  Homologues of IMP-1 = any of Vigun06g154200.v1.2, Vigun03g441000.v1.2

Genes (11): Vigun01g217150.v1.2, Vigun01g235400.v1.2, Vigun02g092500.v1.2, Vigun02g200200.v1.2, Vigun03g073900.v1.2, Vigun03g224200.v1.2, Vigun03g323900.v1.2, Vigun03g441000.v1.2, Vigun04g068100.v1.2, Vigun06g154200.v1.2, Vigun07g249500.v1.2